Flavobacterium_frigidarium_A4_bc51_testmultiplegenomes (TheMEMOLab/SalmonMicrobialGenomeAtlas_SMGA): Reactions with no subsystem (part 3 of 3)
Organism: Flavobacterium frigidarium
266 reactions and 204 genes.

196. 3 hydroxyacyl acyl carrier protein dehydratase n C14 1 (R_rxn07977), EC 4.2.1.61
   (R)-3-hydroxy-cis-myristol-7-eoyl-[acyl-carrier protein] ⇌ H2O + Trans-3-cis-7-myristoleoyl-[acyl-carrier protein]  (cytosol)
   Genes: Flavobacterium_frigidarium_A4_bc51__testmultiplegenomes.RAST.CDS.598 or Flavobacterium_frigidarium_A4_bc51__testmultiplegenomes.RAST.CDS.756

197. N Acetyl D glucosamineanhydrousN Acetylmuramyl tripeptide amidase periplasm (R_rxn08073)
   H2O + N-Acetyl-D-glucosamine(anhydrous)N-Acetylmuramyl-tripeptide ⇌ L-alanine-D-glutamate-meso-2,6-diaminoheptanedioate + N-Acetyl-D-glucosamine(anhydrous)N-Acetylmuramic acid  (cytosol)
   Genes: Flavobacterium_frigidarium_A4_bc51__testmultiplegenomes.RAST.CDS.1448 or Flavobacterium_frigidarium_A4_bc51__testmultiplegenomes.RAST.CDS.1099 or Flavobacterium_frigidarium_A4_bc51__testmultiplegenomes.RAST.CDS.1100

198. anhydrous N Acetylmuramyl tripeptide amidase (R_rxn08123)
   H2O + 1,6-anhydrous-N-Acetylmuramyl-tripeptide ⇌ L-alanine-D-glutamate-meso-2,6-diaminoheptanedioate + 1,6-anhydrous-N-Acetylmuramate  (cytosol)
   Genes: Flavobacterium_frigidarium_A4_bc51__testmultiplegenomes.RAST.CDS.1099 or Flavobacterium_frigidarium_A4_bc51__testmultiplegenomes.RAST.CDS.1100 or Flavobacterium_frigidarium_A4_bc51__testmultiplegenomes.RAST.CDS.1448

199. anhydrous N Acetylmuramyl tetrapeptide amidase (R_rxn08124)
   H2O + 1,6-anhydrous-N-Acetylmuramyl-tetrapeptide ⇌ 1,6-anhydrous-N-Acetylmuramate + L-alanine-D-glutamate-meso-2,6-diaminoheptanedioate-D-alanine  (cytosol)
   Genes: Flavobacterium_frigidarium_A4_bc51__testmultiplegenomes.RAST.CDS.1448 or Flavobacterium_frigidarium_A4_bc51__testmultiplegenomes.RAST.CDS.1100 or Flavobacterium_frigidarium_A4_bc51__testmultiplegenomes.RAST.CDS.1099

200. 1 6 anhydrous N Acetylmuramate kinase (R_rxn08136)
   ATP + H2O + 1,6-anhydrous-N-Acetylmuramate → ADP + N-acetylmuramate 6-phosphate  (cytosol)
   Genes: Flavobacterium_frigidarium_A4_bc51__testmultiplegenomes.RAST.CDS.1861

201. 1 tetradecanoyl sn glycerol 3 phosphate O acyltransferase n C14 0 (R_rxn08084), EC 2.3.1.51
   H+ + Myristoyl-ACP (n-C14:0ACP) + 1-tetradecanoyl-sn-glycerol 3-phosphate → ACP + 1,2-ditetradecanoyl-sn-glycerol 3-phosphate  (cytosol)
   Genes: (Flavobacterium_frigidarium_A4_bc51__testmultiplegenomes.RAST.CDS.2325 or Flavobacterium_frigidarium_A4_bc51__testmultiplegenomes.RAST.CDS.2340) or Flavobacterium_frigidarium_A4_bc51__testmultiplegenomes.RAST.CDS.2733

202. 1 octadec 7 enoyl sn glycerol 3 phosphate O acyltransferase n C18 1 (R_rxn08089), EC 2.3.1.51
   H+ + 1-octadec-11-enoyl-sn-glycerol 3-phosphate + Cis-octadec-11-enoyl-[acyl-carrier protein] (n-C18:1) → ACP + 1,2-dioctadec-11-enoyl-sn-glycerol 3-phosphate  (cytosol)
   Genes: (Flavobacterium_frigidarium_A4_bc51__testmultiplegenomes.RAST.CDS.2340 or Flavobacterium_frigidarium_A4_bc51__testmultiplegenomes.RAST.CDS.2325) or Flavobacterium_frigidarium_A4_bc51__testmultiplegenomes.RAST.CDS.2733

203. diacylglycerol kinase n C18 1 (R_rxn08300), EC 2.7.1.107
   ATP + 1,2-Diacyl-sn-glycerol (dioctadec-11-enoyl, n-C18:1) ⇌ ADP + 1,2-dioctadec-11-enoyl-sn-glycerol 3-phosphate  (cytosol)
   Genes: Flavobacterium_frigidarium_A4_bc51__testmultiplegenomes.RAST.CDS.1266

204. CDP diacylglycerol synthetase n C18 1 (R_rxn08312), EC 2.7.7.41
   CTP + 1,2-dioctadec-11-enoyl-sn-glycerol 3-phosphate → H+ + Diphosphate + CDP-1,2-dioctadec-11-enoylglycerol  (cytosol)
   Genes: Flavobacterium_frigidarium_A4_bc51__testmultiplegenomes.RAST.CDS.118

205. 4 amino 2 methyl 5 phosphomethylpyrimidine synthetase (R_rxn08131)
   H2O + NAD+ + 5-amino-1-(5-phospho-D-ribosyl)imidazole ⇌ 4 H+ + NADH + 2 Formate + 4-Amino-2-methyl-5-phosphomethylpyrimidine  (cytosol)
   Genes: Flavobacterium_frigidarium_A4_bc51__testmultiplegenomes.RAST.CDS.2800

206. arsenate reductase (R_rxn08171)
   H+ + 2 Reduced glutathione + Arsenate ⇌ H2O + Oxidized glutathione + Arsenite  (cytosol)
   Genes: Flavobacterium_frigidarium_A4_bc51__testmultiplegenomes.RAST.CDS.2514

207. diacylglycerol kinase n C12 0 (R_rxn08294), EC 2.7.1.107
   ATP + 1,2-Diacyl-sn-glycerol (didodecanoyl, n-C12:0) → ADP + 1,2-didodecanoyl-sn-glycerol 3-phosphate  (cytosol)
   Genes: Flavobacterium_frigidarium_A4_bc51__testmultiplegenomes.RAST.CDS.1266

208. diacylglycerol kinase n C14 0 (R_rxn08295), EC 2.7.1.107
   ATP + 1,2-Diacyl-sn-glycerol (ditetradecanoyl, n-C14:0) → ADP + 1,2-ditetradecanoyl-sn-glycerol 3-phosphate  (cytosol)
   Genes: Flavobacterium_frigidarium_A4_bc51__testmultiplegenomes.RAST.CDS.1266

209. diacylglycerol kinase n C14 1 (R_rxn08296), EC 2.7.1.107
   ATP + 1,2-Diacyl-sn-glycerol (ditetradec-7-enoyl, n-C14:1) → ADP + 1,2-ditetradec-7-enoyl-sn-glycerol 3-phosphate  (cytosol)
   Genes: Flavobacterium_frigidarium_A4_bc51__testmultiplegenomes.RAST.CDS.1266

210. diacylglycerol kinase n C16 0 (R_rxn08297), EC 2.7.1.107
   ATP + 1,2-Diacyl-sn-glycerol (dihexadecanoyl, n-C16:0) → ADP + 1,2-dihexadecanoyl-sn-glycerol 3-phosphate  (cytosol)
   Genes: Flavobacterium_frigidarium_A4_bc51__testmultiplegenomes.RAST.CDS.1266

211. diacylglycerol kinase n C16 1 (R_rxn08298), EC 2.7.1.107
   ATP + 1,2-Diacyl-sn-glycerol (dihexadec-9-enoyl, n-C16:1) → ADP + 1,2-dihexadec-9-enoyl-sn-glycerol 3-phosphate  (cytosol)
   Genes: Flavobacterium_frigidarium_A4_bc51__testmultiplegenomes.RAST.CDS.1266

212. diacylglycerol kinase n C18 0 (R_rxn08299), EC 2.7.1.107
   ATP + 1,2-Diacyl-sn-glycerol (dioctadecanoyl, n-C18:0) → ADP + 1,2-dioctadecanoyl-sn-glycerol 3-phosphate  (cytosol)
   Genes: Flavobacterium_frigidarium_A4_bc51__testmultiplegenomes.RAST.CDS.1266

213. dihydroorotic acid menaquinone 8 (R_rxn08336), EC 1.3.3.1
   dhor_S + Menaquinone 8 → Orotate + Menaquinol 8  (cytosol)
   Genes: Flavobacterium_frigidarium_A4_bc51__testmultiplegenomes.RAST.CDS.3258

214. enterobactin FeIII binding spontaneous (R_rxn08502)
   Enterochelin + Iron (Fe3+) → Fe-enterobactin  (extracellular space)
   Genes: unknown gene

215. LPS heptose kinase I LPS core synthesis (R_rxn08708)
   ATP + Heptosyl-heptosyl-kdo2-lipidA → 4 H+ + ADP + Phospho-heptosyl-heptosyl-kdo2-lipidA  (cytosol)
   Genes: unknown gene

216. heptosyltransferase III LPS core synthesis (R_rxn08712)
   ADP-L-glycero-D-manno-heptose + Phospho-heptosyl-heptosyl-kdo2-lipidA ⇌ ADP + Heptosyl-phospho-heptosyl-heptosyl-kdo2-lipidA  (cytosol)
   Genes: Flavobacterium_frigidarium_A4_bc51__testmultiplegenomes.RAST.CDS.1228

217. LPS heptose kinase II LPS core synthesis (R_rxn08709)
   ATP + Heptosyl-phospho-heptosyl-heptosyl-kdo2-lipidA → H+ + ADP + Phospho-heptosyl-phospho-heptosyl-heptosyl-kdo2-lipidA  (cytosol)
   Genes: unknown gene

218. 3 deoxy D manno octulosonic acid transferase III LPS core biosynthesis (R_rxn08954)
   CMP-3-deoxy-D-manno-octulosonate + Phospho-heptosyl-phospho-heptosyl-heptosyl-kdo2-lipidA → H+ + CMP + Kdo-phospho-heptosyl-phospho-heptosyl-heptosyl-kdo2-lipidA  (cytosol)
   Genes: unknown gene

219. rhamnosyltransferase I LPS core biosynthesis (R_rxn09225)
   4 H+ + DTDP-L-rhamnose + Kdo-phospho-heptosyl-phospho-heptosyl-heptosyl-kdo2-lipidA → DTDP + Inner core oligosaccharide lipid A (E coli)  (cytosol)
   Genes: unknown gene

220. glucosyltransferase I LPS core synthesis (R_rxn08618)
   UDPglucose + Inner core oligosaccharide lipid A (E coli) → 4 H+ + UDP + Glucosyl-inner core oligosaccharide lipid A  (cytosol)
   Genes: unknown gene

221. galactosyltransferase I LPS core synthesis (R_rxn08583)
   UDPglucose + Glucosyl-inner core oligosaccharide lipid A → UDP + Galactosyl-glucosyl-inner core oligosaccharide lipid A  (cytosol)
   Genes: unknown gene

222. glucosyltransferase II LPS core synthesis (R_rxn08619)
   UDPglucose + Galactosyl-glucosyl-inner core oligosaccharide lipid A → UDP + Glucosyl-galactosyl-glucosyl-inner core oligosaccharide lipid A  (cytosol)
   Genes: unknown gene

223. glucosyltransferase III LPS core synthesis (R_rxn08620)
   UDPglucose + Glucosyl-galactosyl-glucosyl-inner core oligosaccharide lipid A → UDP + Glucosyl-glucosyl-galactosyl-glucosyl-inner core oligosaccharide lipid A  (cytosol)
   Genes: unknown gene

224. heptosyltransferase IV LPS core synthesis (R_rxn08713)
   ADP-L-glycero-D-manno-heptose + Glucosyl-glucosyl-galactosyl-glucosyl-inner core oligosaccharide lipid A → ADP + Core oligosaccharide lipid A  (cytosol)
   Genes: unknown gene

225. Lysophospholipase L2 2 acylglycerophosphotidate n C14 1 (R_rxn08819), EC 3.1.1.5
   H2O + 2-tetradec-7-enoyl-sn-glycerol 3-phosphate → 2 H+ + Glycerol 3-phosphate + Tetradecenoate (n-C14:1)  (cytosol)
   Genes: Flavobacterium_frigidarium_A4_bc51__testmultiplegenomes.RAST.CDS.301

226. Lysophospholipase L2 2 acylglycerophosphoethanolamine n C14 1 (R_rxn08840), EC 3.1.1.5
   H2O + 2-Acyl-sn-glycero-3-phosphoethanolamine (n-C14:1) → H+ + Sn-Glycero-3-phosphoethanolamine + Tetradecenoate (n-C14:1)  (cytosol)
   Genes: Flavobacterium_frigidarium_A4_bc51__testmultiplegenomes.RAST.CDS.301

227. Lysophospholipase L2 2 acylglycerophosphoglycerol n C14 1 (R_rxn08847), EC 3.1.1.5
   H2O + 2-Acyl-sn-glycero-3-phosphoglycerol (n-C14:1) → H+ + Tetradecenoate (n-C14:1) + Glycerophosphoglycerol  (cytosol)
   Genes: Flavobacterium_frigidarium_A4_bc51__testmultiplegenomes.RAST.CDS.301

228. murein D D carboxypeptidase murein5px4p periplasm (R_rxn08890), EC 3.4.16.4
   H2O + Two disacharide linked murein units, pentapeptide crosslinked tetrapeptide (A2pm->D-ala) (middle of chain) ⇌ D-Alanine + Two disacharide linked murein units, tetrapeptide corsslinked tetrapeptide (A2pm->D-ala) (middle of chain)  (cytosol)
   Genes: Flavobacterium_frigidarium_A4_bc51__testmultiplegenomes.RAST.CDS.678 or Flavobacterium_frigidarium_A4_bc51__testmultiplegenomes.RAST.CDS.498

229. murein D D carboxypeptidase murein5p4p periplasm (R_rxn08893), EC 3.4.16.4
   H2O + Two linked disacharide pentapeptide and tetrapeptide murein units (uncrosslinked, middle of chain) ⇌ D-Alanine + Two linked disacharide tetrapeptide murein units (uncrosslinked, middle of chain)  (cytosol)
   Genes: Flavobacterium_frigidarium_A4_bc51__testmultiplegenomes.RAST.CDS.678 or Flavobacterium_frigidarium_A4_bc51__testmultiplegenomes.RAST.CDS.498

230. UDP N acetylmuramoyl L alanyl D gamma glutamyl meso 2 6 diaminopimelate D alanine L D carboxypeptidase (R_rxn09359)
   H2O + UDP-N-acetylmuramoyl-L-alanyl-D-gamma-glutamyl-meso-2,6-diaminopimelate-D-alanine ⇌ D-Alanine + UDP-N-acetylmuramoyl-L-alanyl-D-gamma-glutamyl-meso-2,6-diaminopimelate  (cytosol)
   Genes: Flavobacterium_frigidarium_A4_bc51__testmultiplegenomes.RAST.CDS.2480

231. murein D D endopeptidase murein4px4px4p periplasm (R_rxn08898)
   H2O + Three disacharide linked murein units (tetrapeptide crosslinked tetrapeptide (A2pm->D-ala) & tetrapeptide corsslinked tetrapeptide (A2pm->D-ala)) (middle of chain) ⇌ Three disacharide linked murein units (tetrapeptide crosslinked tetrapeptide (A2pm->D-ala), one uncrosslinked tetrapaptide) (middle of chain)  (cytosol)
   Genes: Flavobacterium_frigidarium_A4_bc51__testmultiplegenomes.RAST.CDS.678 or Flavobacterium_frigidarium_A4_bc51__testmultiplegenomes.RAST.CDS.498

232. Malate dehydrogenase menaquinone 8 as acceptor (R_rxn08901), EC 1.1.99.16
   L-Malate + Menaquinone 8 → Oxaloacetate + Menaquinol 8  (cytosol)
   Genes: Flavobacterium_frigidarium_A4_bc51__testmultiplegenomes.RAST.CDS.90

233. NADH dehydrogenase menaquinone 8 0 protons (R_rxn08971), EC 1.6.5.3
   H+ + NADH + Menaquinone 8 → NAD+ + Menaquinol 8  (cytosol)
   Genes: Flavobacterium_frigidarium_A4_bc51__testmultiplegenomes.RAST.CDS.710 or Flavobacterium_frigidarium_A4_bc51__testmultiplegenomes.RAST.CDS.3320

234. RXN0 5107c (R_rxn09014), EC 3.6.1.-
   H2O + DTTP → 2 H+ + Diphosphate + DTMP  (cytosol)
   Genes: Flavobacterium_frigidarium_A4_bc51__testmultiplegenomes.RAST.CDS.94

235. polyphosphate kinase (R_rxn09176), EC 2.7.4.1
   ATP + Phosphate ⇌ ADP + Diphosphate  (cytosol)
   Genes: Flavobacterium_frigidarium_A4_bc51__testmultiplegenomes.RAST.CDS.2122 or Flavobacterium_frigidarium_A4_bc51__testmultiplegenomes.RAST.CDS.317

236. Sulfate adenyltransferase (R_rxn09240)
   ATP + H2O + GTP + Sulfate → H+ + Phosphate + Diphosphate + GDP + Adenosine 5'-phosphosulfate  (cytosol)
   Genes: Flavobacterium_frigidarium_A4_bc51__testmultiplegenomes.RAST.CDS.1921 and Flavobacterium_frigidarium_A4_bc51__testmultiplegenomes.RAST.CDS.1923

237. AMP sulfite thioredoxin disulfide oxidoreductaseadenosine 5 phosphosulfate forming (R_rxn05256), EC 1.8.4.10
   Adenosine 5'-phosphosulfate + Reduced thioredoxin → H+ + AMP + Oxidized thioredoxin + Sulfite  (cytosol)
   Genes: Flavobacterium_frigidarium_A4_bc51__testmultiplegenomes.RAST.CDS.1924

238. sulphite reductase (R_rxn05902), EC 1.8.7.1
   3 H2O + Hydrogen sulfide + 3 Oxidized ferredoxin ⇌ 6 H+ + Sulfite + 3 Reduced ferredoxin  (cytosol)
   Genes: Flavobacterium_frigidarium_A4_bc51__testmultiplegenomes.RAST.CDS.1920

239. hydrogen ferredoxin oxidoreductase (R_rxn05759), EC 1.12.7.2, 1.12.99.-
   2 H+ + 2 Reduced ferredoxin ⇌ Hydrogen + 2 Oxidized ferredoxin  (cytosol)
   Genes: Flavobacterium_frigidarium_A4_bc51__testmultiplegenomes.RAST.CDS.1847 or Flavobacterium_frigidarium_A4_bc51__testmultiplegenomes.RAST.CDS.1605 or Flavobacterium_frigidarium_A4_bc51__testmultiplegenomes.RAST.CDS.1789

240. peptide methionine thioredoxin disulfide S oxidoreductase (R_rxn07438), EC 1.8.4.12
   H2O + Oxidized thioredoxin + peptmet_L ⇌ Reduced thioredoxin + peptmetox_L  (cytosol)
   Genes: Flavobacterium_frigidarium_A4_bc51__testmultiplegenomes.RAST.CDS.1325 or Flavobacterium_frigidarium_A4_bc51__testmultiplegenomes.RAST.CDS.548

241. O3 acetyl L serine thiosulfate 2 amino 2 carboxyethyltransferase reducing L cysteine forming (R_rxn05733), EC 2.5.1.47, 2.5.1.49
   O-Acetyl-L-serine + Reduced thioredoxin + Thiosulfate → H+ + Acetate + L-Cysteine + Oxidized thioredoxin + Sulfite  (cytosol)
   Genes: Flavobacterium_frigidarium_A4_bc51__testmultiplegenomes.RAST.CDS.1412

242. hydrogen peroxide reductase thioredoxin (R_rxn09296), EC 1.11.1.-
   Hydrogen peroxide + Reduced thioredoxin → 2 H2O + Oxidized thioredoxin  (cytosol)
   Genes: Flavobacterium_frigidarium_A4_bc51__testmultiplegenomes.RAST.CDS.27

243. Spermidine acetyltransferase N8 (R_rxn09265), EC 2.3.1.57
   Acetyl-CoA + Spermidine → H+ + CoA + N8-Acetylspermidine  (cytosol)
   Genes: Flavobacterium_frigidarium_A4_bc51__testmultiplegenomes.RAST.CDS.3124

244. Guanylate kinase (R_rxn09562)
   H+ + GMP + DATP ⇌ GDP + DADP  (cytosol)
   Genes: Flavobacterium_frigidarium_A4_bc51__testmultiplegenomes.RAST.CDS.2511

245. NAD kinase dTTP (R_rxn10060), EC 2.7.1.23
   NAD+ + DTTP → H+ + NADP+ + DTDP  (cytosol)
   Genes: Flavobacterium_frigidarium_A4_bc51__testmultiplegenomes.RAST.CDS.2880

246. Polyglycerol phosphate alpha glucosyltransferase (R_rxn10193), EC 2.4.1.52
   45 UDPglucose + prl45tca ⇌ 45 UDP + prl45tcaglc  (cytosol)
   Genes: Flavobacterium_frigidarium_A4_bc51__testmultiplegenomes.RAST.CDS.85

247. isohexadecanoyl Diacylglycerol kinase (R_rxn10258), EC 2.7.1.107
   ATP + 12dixdglyc → ADP + pai16  (cytosol)
   Genes: Flavobacterium_frigidarium_A4_bc51__testmultiplegenomes.RAST.CDS.1266

248. palmitoyl lipoteichoic acid synthesis n24 linked glucose substituted (R_rxn10298), EC 2.4.1.52
   24 UDPglucose + palmtca1 ⇌ 24 UDP + palmtcaglc  (cytosol)
   Genes: Flavobacterium_frigidarium_A4_bc51__testmultiplegenomes.RAST.CDS.85

249. myristoyl lipoteichoic acid synthesis n24 linked glucose substituted (R_rxn10299), EC 2.4.1.52
   24 UDPglucose + myrstca1 ⇌ 24 UDP + myrstcaglc  (cytosol)
   Genes: Flavobacterium_frigidarium_A4_bc51__testmultiplegenomes.RAST.CDS.85

250. stearoyl lipoteichoic acid synthesis n24 linked glucose substituted (R_rxn10300), EC 2.4.1.52
   24 UDPglucose + sttca1 ⇌ 24 UDP + sttcaglc  (cytosol)
   Genes: Flavobacterium_frigidarium_A4_bc51__testmultiplegenomes.RAST.CDS.85

251. isotetradecanoyl lipoteichoic acid synthesis n24 linked glucose substituted (R_rxn10303), EC 2.4.1.52
   24 UDPglucose + i14tca1 ⇌ 24 UDP + i14tcaglc  (cytosol)
   Genes: Flavobacterium_frigidarium_A4_bc51__testmultiplegenomes.RAST.CDS.85

252. isohexadecanoyl lipoteichoic acid synthesis n24 linked glucose substituted (R_rxn10306), EC 2.4.1.52
   24 UDPglucose + i16tca1 ⇌ 24 UDP + i16tcaglc  (cytosol)
   Genes: Flavobacterium_frigidarium_A4_bc51__testmultiplegenomes.RAST.CDS.85

253. 4 phosphonooxythreonine NAD oxidoreductase (R_rxn11663), EC 1.1.1.262
   NAD+ + O-Phospho-4-hydroxy-L-threonine → CO2 + NADH + 3a2opp  (cytosol)
   Genes: Flavobacterium_frigidarium_A4_bc51__testmultiplegenomes.RAST.CDS.2632

254. Methyltransferase (R_rxn11944), EC 2.1.1.-
   S-Adenosyl-L-methionine + thglu → H+ + S-Adenosyl-L-homocysteine + 5mthglu  (cytosol)
   Genes: Flavobacterium_frigidarium_A4_bc51__testmultiplegenomes.RAST.CDS.2741

255. R05611 (R_rxn12008), EC 2.5.1.-
   Isopentenyl diphosphate + All-trans-Heptaprenyl diphosphate → H+ + Diphosphate + All-trans-Octaprenyl diphosphate  (cytosol)
   Genes: unknown gene

256. 2 octaprenylphenol hydroxylase (R_rxn12225)
   O2 + 2 2-Octaprenylphenol → 2 2-Octaprenyl-6-hydroxyphenol  (cytosol)
   Genes: unknown gene

257. methionyl aminopeptidase (R_rxn12638)
   H2O + Glycylproline → Glycine + L-Proline  (cytosol)
   Genes: (Flavobacterium_frigidarium_A4_bc51__testmultiplegenomes.RAST.CDS.2942 or Flavobacterium_frigidarium_A4_bc51__testmultiplegenomes.RAST.CDS.3057) or Flavobacterium_frigidarium_A4_bc51__testmultiplegenomes.RAST.CDS.2126 or Flavobacterium_frigidarium_A4_bc51__testmultiplegenomes.RAST.CDS.722

258. RXN0 6979c (R_rxn12643), EC 3.4.13.18
   H2O + L alaninylleucine → L-Alanine + L-Leucine  (cytosol)
   Genes: (Flavobacterium_frigidarium_A4_bc51__testmultiplegenomes.RAST.CDS.2942 or Flavobacterium_frigidarium_A4_bc51__testmultiplegenomes.RAST.CDS.3057) or Flavobacterium_frigidarium_A4_bc51__testmultiplegenomes.RAST.CDS.2126 or Flavobacterium_frigidarium_A4_bc51__testmultiplegenomes.RAST.CDS.722

259. Protein biosynthesis (R_rxn13782)
   → proteinsynth  (cytosol)
   Genes: (Flavobacterium_frigidarium_A4_bc51__testmultiplegenomes.RAST.CDS.2528 and Flavobacterium_frigidarium_A4_bc51__testmultiplegenomes.RAST.CDS.1802 and Flavobacterium_frigidarium_A4_bc51__testmultiplegenomes.RAST.CDS.2252 and Flavobacterium_frigidarium_A4_bc51__testmultiplegenomes.RAST.CDS.2634 and (Flavobacterium_frigidarium_A4_bc51__testmultiplegenomes.RAST.CDS.2259 or Flavobacterium_frigidarium_A4_bc51__testmultiplegenomes.RAST.CDS.2260) and Flavobacterium_frigidarium_A4_bc51__testmultiplegenomes.RAST.CDS.1808 and Flavobacterium_frigidarium_A4_bc51__testmultiplegenomes.RAST.CDS.1792 and Flavobacterium_frigidarium_A4_bc51__testmultiplegenomes.RAST.CDS.203 and Flavobacterium_frigidarium_A4_bc51__testmultiplegenomes.RAST.CDS.1807 and Flavobacterium_frigidarium_A4_bc51__testmultiplegenomes.RAST.CDS.1635 and Flavobacterium_frigidarium_A4_bc51__testmultiplegenomes.RAST.CDS.3303 and Flavobacterium_frigidarium_A4_bc51__testmultiplegenomes.RAST.CDS.1820 and Flavobacterium_frigidarium_A4_bc51__testmultiplegenomes.RAST.CDS.1615 and Flavobacterium_frigidarium_A4_bc51__testmultiplegenomes.RAST.CDS.2145 and Flavobacterium_frigidarium_A4_bc51__testmultiplegenomes.RAST.CDS.1795 and Flavobacterium_frigidarium_A4_bc51__testmultiplegenomes.RAST.CDS.2370 and Flavobacterium_frigidarium_A4_bc51__testmultiplegenomes.RAST.CDS.2197 and Flavobacterium_frigidarium_A4_bc51__testmultiplegenomes.RAST.CDS.3202 and Flavobacterium_frigidarium_A4_bc51__testmultiplegenomes.RAST.CDS.1606 and Flavobacterium_frigidarium_A4_bc51__testmultiplegenomes.RAST.CDS.564 and Flavobacterium_frigidarium_A4_bc51__testmultiplegenomes.RAST.CDS.3203 and Flavobacterium_frigidarium_A4_bc51__testmultiplegenomes.RAST.CDS.3302 and Flavobacterium_frigidarium_A4_bc51__testmultiplegenomes.RAST.CDS.1817 and Flavobacterium_frigidarium_A4_bc51__testmultiplegenomes.RAST.CDS.1790 and Flavobacterium_frigidarium_A4_bc51__testmultiplegenomes.RAST.CDS.2814 and Flavobacterium_frigidarium_A4_bc51__testmultiplegenomes.RAST.CDS.1811 and Flavobacterium_frigidarium_A4_bc51__testmultiplegenomes.RAST.CDS.202 and Flavobacterium_frigidarium_A4_bc51__testmultiplegenomes.RAST.CDS.1818 and Flavobacterium_frigidarium_A4_bc51__testmultiplegenomes.RAST.CDS.1813 and Flavobacterium_frigidarium_A4_bc51__testmultiplegenomes.RAST.CDS.1805 and Flavobacterium_frigidarium_A4_bc51__testmultiplegenomes.RAST.CDS.3002 and Flavobacterium_frigidarium_A4_bc51__testmultiplegenomes.RAST.CDS.1804 and Flavobacterium_frigidarium_A4_bc51__testmultiplegenomes.RAST.CDS.1442 and Flavobacterium_frigidarium_A4_bc51__testmultiplegenomes.RAST.CDS.1810 and Flavobacterium_frigidarium_A4_bc51__testmultiplegenomes.RAST.CDS.1526 and Flavobacterium_frigidarium_A4_bc51__testmultiplegenomes.RAST.CDS.1793 and Flavobacterium_frigidarium_A4_bc51__testmultiplegenomes.RAST.CDS.1809 and Flavobacterium_frigidarium_A4_bc51__testmultiplegenomes.RAST.CDS.1794 and Flavobacterium_frigidarium_A4_bc51__testmultiplegenomes.RAST.CDS.3045 and Flavobacterium_frigidarium_A4_bc51__testmultiplegenomes.RAST.CDS.1806 and Flavobacterium_frigidarium_A4_bc51__testmultiplegenomes.RAST.CDS.3230 and Flavobacterium_frigidarium_A4_bc51__testmultiplegenomes.RAST.CDS.3146 and Flavobacterium_frigidarium_A4_bc51__testmultiplegenomes.RAST.CDS.1799 and Flavobacterium_frigidarium_A4_bc51__testmultiplegenomes.RAST.CDS.3205 and Flavobacterium_frigidarium_A4_bc51__testmultiplegenomes.RAST.CDS.1812 and Flavobacterium_frigidarium_A4_bc51__testmultiplegenomes.RAST.CDS.2812 and Flavobacterium_frigidarium_A4_bc51__testmultiplegenomes.RAST.CDS.1821 and Flavobacterium_frigidarium_A4_bc51__testmultiplegenomes.RAST.CDS.1689 and Flavobacterium_frigidarium_A4_bc51__testmultiplegenomes.RAST.CDS.2766 and Flavobacterium_frigidarium_A4_bc51__testmultiplegenomes.RAST.CDS.3091 and Flavobacterium_frigidarium_A4_bc51__testmultiplegenomes.RAST.CDS.1800 and Flavobacterium_frigidarium_A4_bc51__testmultiplegenomes.RAST.CDS.1814 and Flavobacterium_frigidarium_A4_bc51__testmultiplegenomes.RAST.CDS.2767 and Flavobacterium_frigidarium_A4_bc51__testmultiplegenomes.RAST.CDS.204 and Flavobacterium_frigidarium_A4_bc51__testmultiplegenomes.RAST.CDS.2698 and Flavobacterium_frigidarium_A4_bc51__testmultiplegenomes.RAST.CDS.1816 and Flavobacterium_frigidarium_A4_bc51__testmultiplegenomes.RAST.CDS.2503 and Flavobacterium_frigidarium_A4_bc51__testmultiplegenomes.RAST.CDS.2341 and Flavobacterium_frigidarium_A4_bc51__testmultiplegenomes.RAST.CDS.2669 and Flavobacterium_frigidarium_A4_bc51__testmultiplegenomes.RAST.CDS.1815 and Flavobacterium_frigidarium_A4_bc51__testmultiplegenomes.RAST.CDS.1801 and Flavobacterium_frigidarium_A4_bc51__testmultiplegenomes.RAST.CDS.3100 and Flavobacterium_frigidarium_A4_bc51__testmultiplegenomes.RAST.CDS.1705 and Flavobacterium_frigidarium_A4_bc51__testmultiplegenomes.RAST.CDS.3099 and Flavobacterium_frigidarium_A4_bc51__testmultiplegenomes.RAST.CDS.1798 and Flavobacterium_frigidarium_A4_bc51__testmultiplegenomes.RAST.CDS.2686 and Flavobacterium_frigidarium_A4_bc51__testmultiplegenomes.RAST.CDS.2813 and Flavobacterium_frigidarium_A4_bc51__testmultiplegenomes.RAST.CDS.1531 and Flavobacterium_frigidarium_A4_bc51__testmultiplegenomes.RAST.CDS.1803) or Flavobacterium_frigidarium_A4_bc51__testmultiplegenomes.RAST.CDS.1245 or Flavobacterium_frigidarium_A4_bc51__testmultiplegenomes.RAST.CDS.2217 or Flavobacterium_frigidarium_A4_bc51__testmultiplegenomes.RAST.CDS.3098 or Flavobacterium_frigidarium_A4_bc51__testmultiplegenomes.RAST.CDS.3101

260. DNA replication (R_rxn13783)
   → dnarep  (cytosol)
   Genes: Flavobacterium_frigidarium_A4_bc51__testmultiplegenomes.RAST.CDS.602 or ((Flavobacterium_frigidarium_A4_bc51__testmultiplegenomes.RAST.CDS.2266 or Flavobacterium_frigidarium_A4_bc51__testmultiplegenomes.RAST.CDS.834 or Flavobacterium_frigidarium_A4_bc51__testmultiplegenomes.RAST.CDS.1118 or Flavobacterium_frigidarium_A4_bc51__testmultiplegenomes.RAST.CDS.2760) and (Flavobacterium_frigidarium_A4_bc51__testmultiplegenomes.RAST.CDS.582 or Flavobacterium_frigidarium_A4_bc51__testmultiplegenomes.RAST.CDS.580) and Flavobacterium_frigidarium_A4_bc51__testmultiplegenomes.RAST.CDS.2117 and Flavobacterium_frigidarium_A4_bc51__testmultiplegenomes.RAST.CDS.3198 and Flavobacterium_frigidarium_A4_bc51__testmultiplegenomes.RAST.CDS.3018 and Flavobacterium_frigidarium_A4_bc51__testmultiplegenomes.RAST.CDS.200 and Flavobacterium_frigidarium_A4_bc51__testmultiplegenomes.RAST.CDS.2333 and Flavobacterium_frigidarium_A4_bc51__testmultiplegenomes.RAST.CDS.665 and Flavobacterium_frigidarium_A4_bc51__testmultiplegenomes.RAST.CDS.1200 and Flavobacterium_frigidarium_A4_bc51__testmultiplegenomes.RAST.CDS.2129 and Flavobacterium_frigidarium_A4_bc51__testmultiplegenomes.RAST.CDS.2620 and Flavobacterium_frigidarium_A4_bc51__testmultiplegenomes.RAST.CDS.3136) or (Flavobacterium_frigidarium_A4_bc51__testmultiplegenomes.RAST.CDS.2975 or Flavobacterium_frigidarium_A4_bc51__testmultiplegenomes.RAST.CDS.345)

261. RNA transcription (R_rxn13784)
   → rnatrans  (cytosol)
   Genes: (Flavobacterium_frigidarium_A4_bc51__testmultiplegenomes.RAST.CDS.3102 or Flavobacterium_frigidarium_A4_bc51__testmultiplegenomes.RAST.CDS.3103) and Flavobacterium_frigidarium_A4_bc51__testmultiplegenomes.RAST.CDS.1791 and Flavobacterium_frigidarium_A4_bc51__testmultiplegenomes.RAST.CDS.2554 and Flavobacterium_frigidarium_A4_bc51__testmultiplegenomes.RAST.CDS.1396 and Flavobacterium_frigidarium_A4_bc51__testmultiplegenomes.RAST.CDS.3000 and Flavobacterium_frigidarium_A4_bc51__testmultiplegenomes.RAST.CDS.2326 and Flavobacterium_frigidarium_A4_bc51__testmultiplegenomes.RAST.CDS.2823 and (Flavobacterium_frigidarium_A4_bc51__testmultiplegenomes.RAST.CDS.3103 or Flavobacterium_frigidarium_A4_bc51__testmultiplegenomes.RAST.CDS.3102)

262. RXN 13329c (R_rxn23589)
   Ammonium + Glyoxylate → H2O + imogly  (cytosol)
   Genes: unknown gene

263. biotin carboxyl carrier protein carbon dioxide ligase ADP forming (R_rxn06672), EC 6.3.4.14
   ATP + Bicarbonate + Holocarboxylase (biotin covalent bound to Lys residue of apoC) → H+ + ADP + Phosphate + Apocarboxylase (Lys residue)  (cytosol)
   Genes: (Flavobacterium_frigidarium_A4_bc51__testmultiplegenomes.RAST.CDS.1453 or Flavobacterium_frigidarium_A4_bc51__testmultiplegenomes.RAST.CDS.2636) and Flavobacterium_frigidarium_A4_bc51__testmultiplegenomes.RAST.CDS.2637

264. Acetyl CoA carbon dioxide ligase ADP forming (R_rxn06673), EC 6.4.1.2
   Acetyl-CoA + Apocarboxylase (Lys residue) → Malonyl CoA + Holocarboxylase (biotin covalent bound to Lys residue of apoC)  (cytosol)
   Genes: Flavobacterium_frigidarium_A4_bc51__testmultiplegenomes.RAST.CDS.1954 and Flavobacterium_frigidarium_A4_bc51__testmultiplegenomes.RAST.CDS.1542

265. fumarate reductase (R_rxn08528), EC 1.3.99.1
   Fumarate + 2-Demethylmenaquinol 8 → Succinate + 2-Demethylmenaquinone 8  (cytosol)
   Genes: unknown gene

266. quinone reductase (R_rxn08976), EC 1.6.5.2, 1.6.5.3
   H+ + NADH + 2-Demethylmenaquinone 8 → NAD+ + 2-Demethylmenaquinol 8  (cytosol)
   Genes: Flavobacterium_frigidarium_A4_bc51__testmultiplegenomes.RAST.CDS.710 or Flavobacterium_frigidarium_A4_bc51__testmultiplegenomes.RAST.CDS.3320